A KEGG organism pathway
Organism: Mycobacterium shigaense (Prokaryotes > Bacteria > Actinomycetota > Mycobacterium)
Genes are placed on KEGG's reference pathway by orthology. The organism may not use every step.

[Reaction sequence 1]
1. L-Glutamate => 4-Aminobutanoate. L-Glutamate <=> 4-Aminobutanoate + CO2 (R00261, EC 4.1.1.15). Catalysed by glutamate decarboxylase: gadB (MSG_01011).
2. 4-Aminobutanoate <=> Succinate semialdehyde. 4-Aminobutanoate + 2-Oxoglutarate <=> Succinate semialdehyde + L-Glutamate (R01648, EC 2.6.1.19). Catalysed by 4-aminobutyrate aminotransferase / (S)-3-amino-2-methylpropionate transaminase / 5-aminovalerate transaminase: gabT (MSG_01956).
3. Succinate semialdehyde => Succinate. Succinate semialdehyde + NAD+ + H2O <=> Succinate + NADH + H+ (R00713, EC 1.2.1.16). Catalysed by succinate-semialdehyde dehydrogenase / glutarate-semialdehyde dehydrogenase: gabD1 (MSG_00427). Alternatively: Succinate semialdehyde + NADP+ + H2O <=> Succinate + NADPH + H+ (R00714, EC 1.2.1.16, 1.2.1.79). Catalysed by succinate-semialdehyde dehydrogenase / glutarate-semialdehyde dehydrogenase: gabD1.

[Further reactions]
  Acetyl-CoA <=> Acetoacetyl-CoA. 2 Acetyl-CoA <=> CoA + Acetoacetyl-CoA (R00238, EC 2.3.1.16, 2.3.1.9). Catalysed by acetyl-CoA C-acetyltransferase: MSG_03618, MSG_03645, MSG_04084, MSG_04136, fadA2 (MSG_00442), MSG_02639, fadA3 (MSG_03951), MSG_04213, fadA5 (MSG_04531), MSG_04510, fadA6 (MSG_04543), MSG_02493.
  (S)-3-Hydroxy-3-methylglutaryl-CoA => Acetoacetate + Acetyl-CoA. (S)-3-Hydroxy-3-methylglutaryl-CoA <=> Acetyl-CoA + Acetoacetate (R01360, EC 4.1.3.4). Catalysed by hydroxymethylglutaryl-CoA lyase: MSG_01378.
  Acetoacetate => Acetoacetyl-CoA. ATP + Acetoacetate + CoA <=> AMP + Diphosphate + Acetoacetyl-CoA (R01357, EC 6.2.1.16). Catalysed by acetoacetyl-CoA synthetase: MSG_00576.
  Succinate <=> Fumarate. Quinone + Succinate <=> Hydroquinone + Fumarate (R02164, EC 1.3.5.1). Catalysed by succinate dehydrogenase flavoprotein subunit: MSG_00448, sdhA (MSG_01110); succinate dehydrogenase iron-sulfur subunit: MSG_00447, sdhB (MSG_01109); succinate dehydrogenase cytochrome b subunit: sdhC (MSG_01112); succinate dehydrogenase membrane anchor subunit: sdhD (MSG_01111).
  Pyruvate => (S)-2-Acetolactate. (S)-2-Acetolactate + CO2 <=> 2 Pyruvate (R00226, EC 2.2.1.6). Catalysed by acetolactate synthase I/II/III large subunit: MSG_00428, ilvB1 (MSG_01571), ilvX (MSG_04494), ilvB (MSG_00236); acetolactate synthase I/III small subunit: ilvH (MSG_01572).
  Diacetyl => (S)-Acetoin. Diacetyl + NADH + H+ <=> (S)-Acetoin + NAD+ (R09078, EC 1.1.1.304). Catalysed by meso-butanediol dehydrogenase / (S,S)-butanediol dehydrogenase / diacetyl reductase: MSG_02417.
  (S)-Acetoin <=> (S,S)-Butane-2,3-diol. (S,S)-Butane-2,3-diol + NAD+ <=> (S)-Acetoin + NADH + H+ (R03707, EC 1.1.1.76). Catalysed by meso-butanediol dehydrogenase / (S,S)-butanediol dehydrogenase / diacetyl reductase: MSG_02417.
  Pyruvate => Acetyl-CoA. 2 Reduced ferredoxin + Acetyl-CoA + CO2 + 2 H+ <=> 2 Oxidized ferredoxin + Pyruvate + CoA (R01196, EC 1.2.7.11). Catalysed by 2-oxoglutarate/2-oxoacid ferredoxin oxidoreductase subunit alpha: korA (MSG_03458); 2-oxoglutarate/2-oxoacid ferredoxin oxidoreductase subunit beta: korB (MSG_03457).
  Butanal => Butanoyl-CoA. Butanal + CoA + NAD+ <=> Butanoyl-CoA + NADH + H+ (R01172, EC 1.2.1.10). Catalysed by acetaldehyde dehydrogenase: mhpF (MSG_04520).
  Crotonoyl-CoA <=> (S)-3-Hydroxybutanoyl-CoA. (S)-3-Hydroxybutanoyl-CoA <=> Crotonoyl-CoA + H2O (R03026, EC 4.2.1.150, 4.2.1.17). Catalysed by enoyl-CoA hydratase: echA8 (MSG_03954), echA14 (MSG_03508), echA12 (MSG_02143), echA17 (MSG_01516); short-chain-enoyl-CoA hydratase: MSG_04459; 3-hydroxyacyl-CoA dehydrogenase / enoyl-CoA hydratase / 3-hydroxybutyryl-CoA epimerase: fadB (MSG_04212).
  (S)-3-Hydroxybutanoyl-CoA <=> Acetoacetyl-CoA. (S)-3-Hydroxybutanoyl-CoA + NAD+ <=> Acetoacetyl-CoA + NADH + H+ (R01975, EC 1.1.1.35). Catalysed by 3-hydroxyacyl-CoA dehydrogenase / enoyl-CoA hydratase / 3-hydroxybutyryl-CoA epimerase: fadB.
  (S)-3-Hydroxybutanoyl-CoA <=> Acetoacetyl-CoA. (S)-3-Hydroxybutanoyl-CoA + NADP+ <=> Acetoacetyl-CoA + NADPH + H+ (R01976, EC 1.1.1.157). Catalysed by 3-hydroxybutyryl-CoA dehydrogenase: fadB2 (MSG_00687).
  (S)-3-Hydroxybutanoyl-CoA <=> (R)-3-Hydroxybutanoyl-CoA (R03276, EC 5.1.2.3). Catalysed by 3-hydroxyacyl-CoA dehydrogenase / enoyl-CoA hydratase / 3-hydroxybutyryl-CoA epimerase: fadB.
  meso-2,3-Butanediol <=> (R)-Acetoin. meso-2,3-Butanediol + NAD+ <=> (R)-Acetoin + NADH + H+ (R10505, EC 1.1.1.-). Catalysed by meso-butanediol dehydrogenase / (S,S)-butanediol dehydrogenase / diacetyl reductase: MSG_02417.

Name of this pathway: Butanoate metabolism - Mycobacterium shigaense
KEGG pathway mshg00650
Class: Metabolism > Carbohydrate metabolism

[Modules complete in this genome]
  GABA (gamma-Aminobutyrate) shunt (M00027)
